Glycerophospholipid metabolism in Thermobrachium celere DSM 8682

Class: Membrane lipid metabolism. Proteins placed by automatic annotation (unreviewed entries).

Member: glycerol-3-phosphate dehydrogenase [NAD(P)(+)] (EC 1.1.1.94); glycerol-3-phosphate dehydrogenase (NAD(+)) (EC 1.1.1.8). Genes: gpsA (TCEL_01764, R7RRG4)
  sn-glycerol 3-phosphate + NAD(+) = dihydroxyacetone phosphate + NADH + H(+) [RHEA:11092]
  sn-glycerol 3-phosphate + NADP(+) = dihydroxyacetone phosphate + NADPH + H(+) [RHEA:11096]
